Organism: Actinidia chinensis
Source: MapMan bin assignment (PLAZA 5.0)

Genes assigned to this bin (9):
Actinidia11295, Actinidia26505, Actinidia09267, Actinidia17942, Actinidia24265, Actinidia30230, Actinidia37004, Actinidia07294, Actinidia27643

MapMan bin: Enzyme classification > EC_4 lyases > EC_4.3 carbon-nitrogen lyase
Identifier: 50.4.3
Parent bin: Enzyme classification > EC_4 lyases
